One subsystem of ecModel_batch (Yeast-Species-GEMs, ec_Saccharomyces_cerevisiae_GEM), a genome-scale metabolic model of Saccharomyces cerevisiae S288C: 355 reactions and 125 genes (part 1 of 2).

1. 2-deoxy-D-arabino-heptulosonate 7-phosphate synthetase (arm)
   D-erythrose 4-phosphate + H2O + phosphoenolpyruvate => pmet_r_0020  (mitochondrion)
   Genes: ARO3 or ARO4

2. 2-deoxy-D-arabino-heptulosonate 7-phosphate synthetase (No1)
   pmet_r_0020 [mitochondrion] + 2.3742e-05 prot_P14843 [cytoplasm] => 7-phospho-2-dehydro-3-deoxy-D-arabino-heptonic acid [mitochondrion] + phosphate [mitochondrion]
   Genes: ARO3

3. 2-deoxy-D-arabino-heptulosonate 7-phosphate synthetase (No2)
   pmet_r_0020 [mitochondrion] + 2.3742e-05 prot_P32449 [cytoplasm] => 7-phospho-2-dehydro-3-deoxy-D-arabino-heptonic acid [mitochondrion] + phosphate [mitochondrion]
   Genes: ARO4

4. 2-methylcitrate synthase (No1)
   H2O [mitochondrion] + oxaloacetate [mitochondrion] + propionyl-CoA [mitochondrion] + 1.6633e-06 prot_P43635 [cytoplasm] => 2-methylcitrate [mitochondrion] + coenzyme A [mitochondrion] + H+ [mitochondrion]
   Genes: CIT3

5. 2-oxo-4-methyl-3-carboxypentanoate decarboxylation (arm)
   (2S)-2-isopropyl-3-oxosuccinate + H+ => pmet_r_0030  (mitochondrion)
   Genes: BAT1 or BAT2

6. 2-oxo-4-methyl-3-carboxypentanoate decarboxylation (No1)
   2.2474e-07 prot_P38891 [cytoplasm] + pmet_r_0030 [mitochondrion] => 4-methyl-2-oxopentanoate [mitochondrion] + carbon dioxide [mitochondrion]
   Genes: BAT1

7. leucine transaminase (reversible) (arm)
   4-methyl-2-oxopentanoate + L-glutamate => pmet_r_0700_REV  (mitochondrion)
   Genes: BAT1 or BAT2

8. leucine transaminase (reversible) (No1)
   2.584e-07 prot_P38891 [cytoplasm] + pmet_r_0700_REV [mitochondrion] => 2-oxoglutarate [mitochondrion] + L-leucine [mitochondrion]
   Genes: BAT1

9. isoleucine transaminase (arm)
   2-oxoglutarate + L-isoleucine => pmet_r_0664  (mitochondrion)
   Genes: BAT1 or BAT2

10. isoleucine transaminase (No1)
   2.584e-07 prot_P38891 [cytoplasm] + pmet_r_0664 [mitochondrion] => (S)-3-methyl-2-oxopentanoate [mitochondrion] + L-glutamate [mitochondrion]
   Genes: BAT1

11. isoleucine transaminase (reversible) (arm)
   (S)-3-methyl-2-oxopentanoate + L-glutamate => pmet_r_0664_REV  (mitochondrion)
   Genes: BAT1 or BAT2

12. isoleucine transaminase (reversible) (No1)
   2.584e-07 prot_P38891 [cytoplasm] + pmet_r_0664_REV [mitochondrion] => 2-oxoglutarate [mitochondrion] + L-isoleucine [mitochondrion]
   Genes: BAT1

13. L-alanine transaminase (arm)
   2-oxoglutarate + L-alanine => pmet_r_0674  (mitochondrion)
   Genes: ALT2 or ALT1

14. L-alanine transaminase (No1)
   pmet_r_0674 [mitochondrion] + 4.5612e-05 prot_P52892 [cytoplasm] => L-glutamate [mitochondrion] + pyruvate [mitochondrion]
   Genes: ALT2

15. acteylornithine transaminase (No1)
   2-acetamido-5-oxopentanoate [mitochondrion] + L-glutamate [mitochondrion] + 3.215e-05 prot_P18544 [cytoplasm] => 2-oxoglutarate [mitochondrion] + N(2)-acetyl-L-ornithine [mitochondrion]
   Genes: ARG8

16. L-erythro-4-hydroxyglutamate:2-oxoglutarate aminotransferase (No1)
   2-oxoglutarate [mitochondrion] + erythro-4-hydroxy-L-glutamic acid [mitochondrion] + 8.6266e-07 prot_Q01802 [cytoplasm] => 4-hydroxy-2-oxoglutarate [mitochondrion] + L-glutamate [mitochondrion]
   Genes: AAT1

17. aspartate transaminase (No1)
   L-glutamate [mitochondrion] + oxaloacetate [mitochondrion] + 4.8393e-07 prot_Q01802 [cytoplasm] => 2-oxoglutarate [mitochondrion] + L-aspartate [mitochondrion]
   Genes: AAT1

18. leucine transaminase (arm)
   2-oxoglutarate + L-leucine => pmet_r_0700  (mitochondrion)
   Genes: BAT1 or BAT2

19. leucine transaminase (No1)
   3.0933e-07 prot_P38891 [cytoplasm] + pmet_r_0700 [mitochondrion] => 4-methyl-2-oxopentanoate [mitochondrion] + L-glutamate [mitochondrion]
   Genes: BAT1

20. N-acteylglutamate synthase (arm)
   acetyl-CoA + L-glutamate => pmet_r_0761  (mitochondrion)
   Genes: ARG2 or ARG7

21. N-acteylglutamate synthase (No1)
   pmet_r_0761 [mitochondrion] + 1.1273e-06 prot_P40360 [cytoplasm] => coenzyme A [mitochondrion] + H+ [mitochondrion] + N-acetyl-L-glutamate [mitochondrion]
   Genes: ARG2

22. acetylglutamate kinase (No1)
   ATP [mitochondrion] + N-acetyl-L-glutamate [mitochondrion] + 3.6075e-05 prot_Q01217 [cytoplasm] => ADP [mitochondrion] + N-acetyl-L-gamma-glutamyl phosphate [mitochondrion]
   Genes: ARG56

23. N-acetyl-g-glutamyl-phosphate reductase (No1)
   H+ [mitochondrion] + N-acetyl-L-gamma-glutamyl phosphate [mitochondrion] + NADPH [mitochondrion] + 3.6075e-05 prot_Q01217 [cytoplasm] => 2-acetamido-5-oxopentanoate [mitochondrion] + NADP(+) [mitochondrion] + phosphate [mitochondrion]
   Genes: ARG56

24. isocitrate dehydrogenase (arm)
   isocitrate + NADP(+) => pmet_r_2131  (mitochondrion)
   Genes: IDP1 or IDP2 or IDP3

25. isocitrate dehydrogenase (No1)
   4.7646e-06 prot_P21954 [cytoplasm] + pmet_r_2131 [mitochondrion] => 2-oxoglutarate [mitochondrion] + carbon dioxide [mitochondrion] + NADPH [mitochondrion]
   Genes: IDP1

26. valine transaminase, mitochondiral (arm)
   2-oxoglutarate + L-valine => pmet_r_1088  (mitochondrion)
   Genes: BAT1 or BAT2

27. valine transaminase, mitochondiral (No1)
   2.2474e-07 prot_P38891 [cytoplasm] + pmet_r_1088 [mitochondrion] => 3-methyl-2-oxobutanoate [mitochondrion] + L-glutamate [mitochondrion]
   Genes: BAT1

28. 2-isopropylmalate synthase (arm)
   3-methyl-2-oxobutanoate + acetyl-CoA + H2O => pmet_r_0025  (mitochondrion)
   Genes: LEU4 or LEU9

29. 2-isopropylmalate synthase (No1)
   2.0143e-05 prot_P06208 [cytoplasm] + pmet_r_0025 [mitochondrion] => 2-isopropylmalate [mitochondrion] + coenzyme A [mitochondrion] + H+ [mitochondrion]
   Genes: LEU4

30. 2-isopropylmalate synthase (No2)
   2.0143e-05 prot_Q12166 [cytoplasm] + pmet_r_0025 [mitochondrion] => 2-isopropylmalate [mitochondrion] + coenzyme A [mitochondrion] + H+ [mitochondrion]
   Genes: LEU9

31. valine transaminase, mitochondiral (reversible) (arm)
   3-methyl-2-oxobutanoate + L-glutamate => pmet_r_1088_REV  (mitochondrion)
   Genes: BAT1 or BAT2

32. valine transaminase, mitochondiral (reversible) (No1)
   2.584e-07 prot_P38891 [cytoplasm] + pmet_r_1088_REV [mitochondrion] => 2-oxoglutarate [mitochondrion] + L-valine [mitochondrion]
   Genes: BAT1

33. homocitrate synthase (arm)
   2-oxoglutarate + acetyl-CoA + H2O => pmet_r_1838  (mitochondrion)
   Genes: LYS21 or LYS20

34. homocitrate synthase (No1)
   0.00045021 prot_Q12122 [cytoplasm] + pmet_r_1838 [mitochondrion] => coenzyme A [mitochondrion] + H+ [mitochondrion] + homocitrate [mitochondrion]
   Genes: LYS21

35. 2-methylcitrate dehydratase (No1)
   homocitrate [mitochondrion] + 0.00011111 prot_P49367 [cytoplasm] => but-1-ene-1,2,4-tricarboxylic acid [mitochondrion] + H2O [mitochondrion]
   Genes: LYS4

36. homoacontinate hydratase (arm)
   but-1-ene-1,2,4-tricarboxylic acid + H2O => pmet_r_0542  (mitochondrion)
   Genes: LYS4 or ACO2 or ACO1

37. homoacontinate hydratase (No1)
   0.00011111 prot_P49367 [cytoplasm] + pmet_r_0542 [mitochondrion] => homoisocitrate [mitochondrion]
   Genes: LYS4

38. homoisocitrate dehydrogenase (No1)
   homoisocitrate [mitochondrion] + NAD [mitochondrion] + 1.634e-05 prot_P40495 [cytoplasm] => 2-oxoadipic acid [mitochondrion] + carbon dioxide [mitochondrion] + H+ [mitochondrion] + NADH [mitochondrion]
   Genes: LYS12

39. homoacontinate hydratase (reversible) (arm)
   homoisocitrate => pmet_r_0542_REV  (mitochondrion)
   Genes: LYS4 or ACO2 or ACO1

40. homoacontinate hydratase (reversible) (No1)
   0.00011111 prot_P49367 [cytoplasm] + pmet_r_0542_REV [mitochondrion] => but-1-ene-1,2,4-tricarboxylic acid [mitochondrion] + H2O [mitochondrion]
   Genes: LYS4

41. 2-methylcitrate dehydratase (reversible) (No1)
   but-1-ene-1,2,4-tricarboxylic acid [mitochondrion] + H2O [mitochondrion] + 0.00011111 prot_P49367 [cytoplasm] => homocitrate [mitochondrion]
   Genes: LYS4

42. homoacontinate hydratase (reversible) (No2)
   2.9551e-10 prot_P39533 [cytoplasm] + pmet_r_0542_REV [mitochondrion] => but-1-ene-1,2,4-tricarboxylic acid [mitochondrion] + H2O [mitochondrion]
   Genes: ACO2

43. homoacontinate hydratase (reversible) (No3)
   2.4331e-06 prot_P19414 [cytoplasm] + pmet_r_0542_REV [mitochondrion] => but-1-ene-1,2,4-tricarboxylic acid [mitochondrion] + H2O [mitochondrion]
   Genes: ACO1

44. homoacontinate hydratase (No2)
   0.00037037 prot_P39533 [cytoplasm] + pmet_r_0542 [mitochondrion] => homoisocitrate [mitochondrion]
   Genes: ACO2

45. homoacontinate hydratase (No3)
   2.4331e-06 prot_P19414 [cytoplasm] + pmet_r_0542 [mitochondrion] => homoisocitrate [mitochondrion]
   Genes: ACO1

46. homocitrate synthase (No2)
   0.00045021 prot_P48570 [cytoplasm] + pmet_r_1838 [mitochondrion] => coenzyme A [mitochondrion] + H+ [mitochondrion] + homocitrate [mitochondrion]
   Genes: LYS20

47. valine transaminase, mitochondiral (reversible) (No2)
   2.584e-07 prot_P47176 [cytoplasm] + pmet_r_1088_REV [mitochondrion] => 2-oxoglutarate [mitochondrion] + L-valine [mitochondrion]
   Genes: BAT2

48. ornithine transacetylase (No1)
   L-glutamate [mitochondrion] + N(2)-acetyl-L-ornithine [mitochondrion] + 1.3291e-05 prot_Q04728 [cytoplasm] => N-acetyl-L-glutamate [mitochondrion] + ornithine [mitochondrion]
   Genes: ARG7

49. N-acteylglutamate synthase (reversible) (arm)
   coenzyme A + H+ + N-acetyl-L-glutamate => pmet_r_0761_REV  (mitochondrion)
   Genes: ARG2 or ARG7

50. N-acteylglutamate synthase (reversible) (No1)
   1.1273e-06 prot_P40360 [cytoplasm] + pmet_r_0761_REV [mitochondrion] => acetyl-CoA [mitochondrion] + L-glutamate [mitochondrion]
   Genes: ARG2

51. citrate synthase (arm)
   acetyl-CoA + H2O + oxaloacetate => pmet_r_0300  (mitochondrion)
   Genes: CIT2 or CIT1 or CIT3

52. citrate synthase (No1)
   pmet_r_0300 [mitochondrion] + 2.4802e-05 prot_P08679 [cytoplasm] => citrate [mitochondrion] + coenzyme A [mitochondrion] + H+ [mitochondrion]
   Genes: CIT2

53. citrate to cis-aconitate(3-) (arm)
   citrate => pmet_r_0302  (mitochondrion)
   Genes: ACO2 or ACO1

54. citrate to cis-aconitate(3-) (No1)
   2.9551e-10 prot_P39533 [cytoplasm] + pmet_r_0302 [mitochondrion] => cis-aconitate [mitochondrion] + H2O [mitochondrion]
   Genes: ACO2

55. cis-aconitate(3-) to isocitrate (arm)
   cis-aconitate + H2O => pmet_r_0280  (mitochondrion)
   Genes: ACO2 or ACO1

56. cis-aconitate(3-) to isocitrate (No1)
   pmet_r_0280 [mitochondrion] + 2.9551e-10 prot_P39533 [cytoplasm] => isocitrate [mitochondrion]
   Genes: ACO2

57. isocitrate dehydrogenase (NAD+) (No1)
   isocitrate [mitochondrion] + NAD [mitochondrion] + 9.2593e-06 prot_P28241 [cytoplasm] + 9.2593e-06 prot_P28834 [cytoplasm] => 2-oxoglutarate [mitochondrion] + carbon dioxide [mitochondrion] + NADH [mitochondrion]
   Genes: IDH1 and IDH2

58. cis-aconitate(3-) to isocitrate (reversible) (arm)
   isocitrate => pmet_r_0280_REV  (mitochondrion)
   Genes: ACO2 or ACO1

59. cis-aconitate(3-) to isocitrate (reversible) (No1)
   2.9551e-10 prot_P39533 [cytoplasm] + pmet_r_0280_REV [mitochondrion] => cis-aconitate [mitochondrion] + H2O [mitochondrion]
   Genes: ACO2

60. citrate to cis-aconitate(3-) (reversible) (arm)
   cis-aconitate + H2O => pmet_r_0302_REV  (mitochondrion)
   Genes: ACO2 or ACO1

61. citrate to cis-aconitate(3-) (reversible) (No1)
   2.9551e-10 prot_P39533 [cytoplasm] + pmet_r_0302_REV [mitochondrion] => citrate [mitochondrion]
   Genes: ACO2

62. citrate to cis-aconitate(3-) (reversible) (No2)
   2.4331e-06 prot_P19414 [cytoplasm] + pmet_r_0302_REV [mitochondrion] => citrate [mitochondrion]
   Genes: ACO1

63. cis-aconitate(3-) to isocitrate (reversible) (No2)
   2.4331e-06 prot_P19414 [cytoplasm] + pmet_r_0280_REV [mitochondrion] => cis-aconitate [mitochondrion] + H2O [mitochondrion]
   Genes: ACO1

64. cis-aconitate(3-) to isocitrate (No2)
   pmet_r_0280 [mitochondrion] + 2.4331e-06 prot_P19414 [cytoplasm] => isocitrate [mitochondrion]
   Genes: ACO1

65. citrate to cis-aconitate(3-) (No2)
   2.4331e-06 prot_P19414 [cytoplasm] + pmet_r_0302 [mitochondrion] => cis-aconitate [mitochondrion] + H2O [mitochondrion]
   Genes: ACO1

66. citrate synthase (No2)
   pmet_r_0300 [mitochondrion] + 1.6633e-06 prot_P00890 [cytoplasm] => citrate [mitochondrion] + coenzyme A [mitochondrion] + H+ [mitochondrion]
   Genes: CIT1

67. citrate synthase (No3)
   1.6633e-06 prot_P43635 [cytoplasm] + pmet_r_0300 [mitochondrion] => citrate [mitochondrion] + coenzyme A [mitochondrion] + H+ [mitochondrion]
   Genes: CIT3

68. L-alanine transaminase (reversible) (arm)
   L-glutamate + pyruvate => pmet_r_0674_REV  (mitochondrion)
   Genes: ALT2 or ALT1

69. L-alanine transaminase (reversible) (No1)
   3.215e-05 prot_P52892 [cytoplasm] + pmet_r_0674_REV [mitochondrion] => 2-oxoglutarate [mitochondrion] + L-alanine [mitochondrion]
   Genes: ALT2

70. L-alanine transaminase (reversible) (No2)
   3.215e-05 prot_P52893 [cytoplasm] + pmet_r_0674_REV [mitochondrion] => 2-oxoglutarate [mitochondrion] + L-alanine [mitochondrion]
   Genes: ALT1

71. N-acteylglutamate synthase (reversible) (No2)
   1.3291e-05 prot_Q04728 [cytoplasm] + pmet_r_0761_REV [mitochondrion] => acetyl-CoA [mitochondrion] + L-glutamate [mitochondrion]
   Genes: ARG7

72. valine transaminase, mitochondiral (No2)
   2.2474e-07 prot_P47176 [cytoplasm] + pmet_r_1088 [mitochondrion] => 3-methyl-2-oxobutanoate [mitochondrion] + L-glutamate [mitochondrion]
   Genes: BAT2

73. isocitrate dehydrogenase (No2)
   4.7646e-06 prot_P41939 [cytoplasm] + pmet_r_2131 [mitochondrion] => 2-oxoglutarate [mitochondrion] + carbon dioxide [mitochondrion] + NADPH [mitochondrion]
   Genes: IDP2

74. isocitrate dehydrogenase (No3)
   4.7646e-06 prot_P53982 [cytoplasm] + pmet_r_2131 [mitochondrion] => 2-oxoglutarate [mitochondrion] + carbon dioxide [mitochondrion] + NADPH [mitochondrion]
   Genes: IDP3

75. N-acteylglutamate synthase (No2)
   pmet_r_0761 [mitochondrion] + 1.3291e-05 prot_Q04728 [cytoplasm] => coenzyme A [mitochondrion] + H+ [mitochondrion] + N-acetyl-L-glutamate [mitochondrion]
   Genes: ARG7

76. leucine transaminase (No2)
   3.0933e-07 prot_P47176 [cytoplasm] + pmet_r_0700 [mitochondrion] => 4-methyl-2-oxopentanoate [mitochondrion] + L-glutamate [mitochondrion]
   Genes: BAT2

77. 2-aceto-2-hydroxybutanoate synthase (arm)
   2-oxobutanoate + H+ + pyruvate => pmet_r_0016  (mitochondrion)
   Genes: (ILV6 and ILV2) or ILV2

78. 2-aceto-2-hydroxybutanoate synthase (No1)
   pmet_r_0016 [mitochondrion] + 1.7253e-05 prot_P07342 [cytoplasm] + 1.7253e-05 prot_P25605 [cytoplasm] => (S)-2-acetyl-2-hydroxybutanoate [mitochondrion] + carbon dioxide [mitochondrion]
   Genes: ILV6 and ILV2

79. ketol-acid reductoisomerase (2-aceto-2-hydroxybutanoate) (No1)
   (S)-2-acetyl-2-hydroxybutanoate [mitochondrion] + H+ [mitochondrion] + NADPH [mitochondrion] + 0.00039683 prot_P06168 [cytoplasm] => (2R,3R)-2,3-dihydroxy-3-methylpentanoate [mitochondrion] + NADP(+) [mitochondrion]
   Genes: ILV5

80. dihydroxy-acid dehydratase (2,3-dihydroxy-3-methylpentanoate) (No1)
   (2R,3R)-2,3-dihydroxy-3-methylpentanoate [mitochondrion] + 1.1111e-05 prot_P39522 [cytoplasm] => (S)-3-methyl-2-oxopentanoate [mitochondrion] + H2O [mitochondrion]
   Genes: ILV3

81. 2-aceto-2-hydroxybutanoate synthase (No2)
   pmet_r_0016 [mitochondrion] + 1.7253e-05 prot_P07342 [cytoplasm] => (S)-2-acetyl-2-hydroxybutanoate [mitochondrion] + carbon dioxide [mitochondrion]
   Genes: ILV2

82. acetolactate synthase (arm)
   H+ + 2 pyruvate => pmet_r_0097  (mitochondrion)
   Genes: (ILV6 and ILV2) or ILV2

83. acetolactate synthase (No1)
   3.4507e-05 prot_P07342 [cytoplasm] + 3.4507e-05 prot_P25605 [cytoplasm] + pmet_r_0097 [mitochondrion] => 2-acetyllactic acid [mitochondrion] + carbon dioxide [mitochondrion]
   Genes: ILV6 and ILV2

84. acetohydroxy acid isomeroreductase (No1)
   2-acetyllactic acid [mitochondrion] + H+ [mitochondrion] + NADPH [mitochondrion] + 0.00039683 prot_P06168 [cytoplasm] => (R)-2,3-dihydroxy-3-methylbutanoate [mitochondrion] + NADP(+) [mitochondrion]
   Genes: ILV5

85. dihydroxy-acid dehydratase (2,3-dihydroxy-3-methylbutanoate) (No1)
   (R)-2,3-dihydroxy-3-methylbutanoate [mitochondrion] + 1.1111e-05 prot_P39522 [cytoplasm] => 3-methyl-2-oxobutanoate [mitochondrion] + H2O [mitochondrion]
   Genes: ILV3

86. acetolactate synthase (No2)
   3.4507e-05 prot_P07342 [cytoplasm] + pmet_r_0097 [mitochondrion] => 2-acetyllactic acid [mitochondrion] + carbon dioxide [mitochondrion]
   Genes: ILV2

87. L-alanine transaminase (No2)
   pmet_r_0674 [mitochondrion] + 4.5612e-05 prot_P52893 [cytoplasm] => L-glutamate [mitochondrion] + pyruvate [mitochondrion]
   Genes: ALT1

88. isoleucine transaminase (reversible) (No2)
   2.584e-07 prot_P47176 [cytoplasm] + pmet_r_0664_REV [mitochondrion] => 2-oxoglutarate [mitochondrion] + L-isoleucine [mitochondrion]
   Genes: BAT2

89. isoleucine transaminase (No2)
   2.584e-07 prot_P47176 [cytoplasm] + pmet_r_0664 [mitochondrion] => (S)-3-methyl-2-oxopentanoate [mitochondrion] + L-glutamate [mitochondrion]
   Genes: BAT2

90. leucine transaminase (reversible) (No2)
   2.584e-07 prot_P47176 [cytoplasm] + pmet_r_0700_REV [mitochondrion] => 2-oxoglutarate [mitochondrion] + L-leucine [mitochondrion]
   Genes: BAT2

91. 2-oxo-4-methyl-3-carboxypentanoate decarboxylation (No2)
   2.2474e-07 prot_P47176 [cytoplasm] + pmet_r_0030 [mitochondrion] => 4-methyl-2-oxopentanoate [mitochondrion] + carbon dioxide [mitochondrion]
   Genes: BAT2

92. 4-hydroxy-L-threonine synthase (arm)
   4-(phosphonooxy)-L-threonine + H2O => pmet_r_0069  (cytoplasm)
   Genes: RSC6 or THR4

93. 4-hydroxy-L-threonine synthase (No1)
   pmet_r_0069 + 7.9365e-05 prot_P25632 => 4-hydroxy-L-threonine + phosphate  (cytoplasm)
   Genes: RSC6

94. 4-hydroxy-L-threonine synthase (No2)
   pmet_r_0069 + 7.9365e-05 prot_P16120 => 4-hydroxy-L-threonine + phosphate  (cytoplasm)
   Genes: THR4

95. cysteine synthase (No1)
   hydrogen sulfide + O-acetyl-L-serine + 1.1973e-06 prot_P06106 => acetate + H+ + L-cysteine  (cytoplasm)
   Genes: MET17

96. cystathionine gamma-synthase (arm)
   L-cysteine + O-acetyl-L-homoserine => pmet_r_0311  (cytoplasm)
   Genes: STR2 or HSU1 or YML082W

97. cystathionine gamma-synthase (No1)
   pmet_r_0311 + 5.913e-06 prot_P47164 => acetate + H+ + L-cystathionine  (cytoplasm)
   Genes: STR2

98. cystathionine b-lyase (arm)
   H2O + L-cystathionine => pmet_r_0308  (cytoplasm)
   Genes: IRC7 or STR3

99. cystathionine b-lyase (No1)
   pmet_r_0308 + 0.00030525 prot_P43623 => ammonium + L-homocysteine + pyruvate  (cytoplasm)
   Genes: IRC7

100. 5-methyltetrahydropteroyltriglutamate-homocysteine S-methyltransferase (No1)
   5-methyltetrahydropteroyltri-L-glutamic acid + L-homocysteine + 0.00084175 prot_P05694 => L-methionine + tetrahydropteroyltri-L-glutamic acid  (cytoplasm)
   Genes: MET6

101. methionine adenosyltransferase (arm)
   ATP + H2O + L-methionine => pmet_r_0726  (cytoplasm)
   Genes: SAM2 or SAM1

102. methionine adenosyltransferase (No1)
   pmet_r_0726 + 3.1458 prot_P19358 => diphosphate + phosphate + S-adenosyl-L-methionine  (cytoplasm)
   Genes: SAM2

103. methionine adenosyltransferase (No2)
   pmet_r_0726 + 7.21501e-10 prot_P10659 => diphosphate + phosphate + S-adenosyl-L-methionine  (cytoplasm)
   Genes: SAM1

104. cystathionine beta-synthase (No1)
   L-homocysteine + L-serine + 1.292e-05 prot_P32582 => H2O + L-cystathionine  (cytoplasm)
   Genes: CYS4

105. cystathionine g-lyase (No1)
   H2O + L-cystathionine + 0.00015347 prot_P31373 => 2-oxobutanoate + ammonium + L-cysteine  (cytoplasm)
   Genes: CYS3

106. O-succinylhomoserine lyase (L-cysteine) (arm)
   L-cysteine + O-succinyl-L-homoserine => pmet_r_0815  (cytoplasm)
   Genes: CYS3 or STR2 or HSU1 or YML082W

107. O-succinylhomoserine lyase (L-cysteine) (No1)
   0.0018519 prot_P31373 + pmet_r_0815 => H+ + L-cystathionine + succinate  (cytoplasm)
   Genes: CYS3

108. O-succinylhomoserine lyase (L-cysteine) (reversible) (arm)
   H+ + L-cystathionine + succinate => pmet_r_0815_REV  (cytoplasm)
   Genes: CYS3 or STR2 or HSU1 or YML082W

109. O-succinylhomoserine lyase (L-cysteine) (reversible) (No1)
   0.00015347 prot_P31373 + pmet_r_0815_REV => L-cysteine + O-succinyl-L-homoserine  (cytoplasm)
   Genes: CYS3

110. O-succinylhomoserine lyase (L-cysteine) (reversible) (No2)
   5.913e-06 prot_P47164 + pmet_r_0815_REV => L-cysteine + O-succinyl-L-homoserine  (cytoplasm)
   Genes: STR2

111. O-succinylhomoserine lyase (L-cysteine) (reversible) (No3)
   5.913e-06 prot_Q12198 + pmet_r_0815_REV => L-cysteine + O-succinyl-L-homoserine  (cytoplasm)
   Genes: HSU1

112. O-succinylhomoserine lyase (L-cysteine) (reversible) (No4)
   5.913e-06 prot_Q04533 + pmet_r_0815_REV => L-cysteine + O-succinyl-L-homoserine  (cytoplasm)
   Genes: YML082W

113. O-succinylhomoserine lyase (L-cysteine) (No2)
   5.913e-06 prot_P47164 + pmet_r_0815 => H+ + L-cystathionine + succinate  (cytoplasm)
   Genes: STR2

114. O-succinylhomoserine lyase (L-cysteine) (No3)
   5.913e-06 prot_Q12198 + pmet_r_0815 => H+ + L-cystathionine + succinate  (cytoplasm)
   Genes: HSU1

115. O-succinylhomoserine lyase (L-cysteine) (No4)
   5.913e-06 prot_Q04533 + pmet_r_0815 => H+ + L-cystathionine + succinate  (cytoplasm)
   Genes: YML082W

116. methionine synthase (No1)
   5-methyltetrahydrofolate + L-homocysteine + 0.00084175 prot_P05694 => H+ + L-methionine + THF  (cytoplasm)
   Genes: MET6

117. glycine hydroxymethyltransferase (arm)
   L-serine + THF => pmet_r_0502  (cytoplasm)
   Genes: SHM1 or SHM2

118. glycine hydroxymethyltransferase (No1)
   pmet_r_0502 + 1.8519e-05 prot_P37292 => 5,10-methylenetetrahydrofolate + H2O + L-glycine  (cytoplasm)
   Genes: SHM1

119. glycine hydroxymethyltransferase (reversible) (arm)
   5,10-methylenetetrahydrofolate + H2O + L-glycine => pmet_r_0502_REV  (cytoplasm)
   Genes: SHM1 or SHM2

120. glycine hydroxymethyltransferase (reversible) (No1)
   1.7581e-05 prot_P37292 + pmet_r_0502_REV => L-serine + THF  (cytoplasm)
   Genes: SHM1

121. L-serine deaminase (No1)
   L-serine + 6.9444e-05 prot_P25379 => ammonium + pyruvate  (cytoplasm)
   Genes: CHA1

122. pyruvate carboxylase (arm)
   ATP + bicarbonate + pyruvate => pmet_r_0958  (cytoplasm)
   Genes: PYC2 or PYC1

123. pyruvate carboxylase (No1)
   pmet_r_0958 + 4.6296e-06 prot_P32327 => ADP + H+ + oxaloacetate + phosphate  (cytoplasm)
   Genes: PYC2

124. aspartate transaminase (reversible) (arm)
   L-glutamate + oxaloacetate => pmet_r_0216_REV  (cytoplasm)
   Genes: AAT2 or AAT1

125. aspartate transaminase (reversible) (No1)
   4.8393e-07 prot_P23542 + pmet_r_0216_REV => 2-oxoglutarate + L-aspartate  (cytoplasm)
   Genes: AAT2

126. aspartate transaminase (arm)
   2-oxoglutarate + L-aspartate => pmet_r_0216  (cytoplasm)
   Genes: AAT2 or AAT1

127. aspartate transaminase (No1)
   pmet_r_0216 + 8.6266e-07 prot_P23542 => L-glutamate + oxaloacetate  (cytoplasm)
   Genes: AAT2

128. 2-aminoadipate transaminase (arm)
   2-oxoadipic acid + L-glutamate => pmet_r_0018  (cytoplasm)
   Genes: YER152C or ARO8 or BNA3

129. 2-aminoadipate transaminase (No1)
   pmet_r_0018 + 1.8038e-07 prot_P10356 => 2-oxoglutarate + L-2-aminoadipate  (cytoplasm)
   Genes: YER152C

130. glutamate synthase (NADH2) (No1)
   2-oxoglutarate + H+ + L-glutamine + NADH + 8.6806e-06 prot_Q12680 => 2 L-glutamate + NAD  (cytoplasm)
   Genes: GLT1

131. glutamate 5-kinase (arm)
   ATP + L-glutamate => pmet_r_0468  (cytoplasm)
   Genes: PRO1 or YHR033W

132. glutamate 5-kinase (No1)
   pmet_r_0468 + 2.4123e-05 prot_P32264 => ADP + L-gamma-glutamyl phosphate  (cytoplasm)
   Genes: PRO1

133. glutamate-5-semialdehyde dehydrogenase (No1)
   H+ + L-gamma-glutamyl phosphate + NADPH + 6.4599e-07 prot_P54885 => L-glutamic 5-semialdehyde + NADP(+) + phosphate  (cytoplasm)
   Genes: PRO2

134. isocitrate dehydrogenase (NADP) (arm)
   isocitrate + NADP(+) => pmet_r_0659  (cytoplasm)
   Genes: IDP1 or IDP2 or IDP3

135. isocitrate dehydrogenase (NADP) (No1)
   pmet_r_0659 + 4.7646e-06 prot_P21954 => 2-oxoglutarate + carbon dioxide + NADPH  (cytoplasm)
   Genes: IDP1

136. isoleucine transaminase (arm)
   2-oxoglutarate + L-isoleucine => pmet_r_0663  (cytoplasm)
   Genes: BAT1 or BAT2

137. isoleucine transaminase (No1)
   2.584e-07 prot_P38891 + pmet_r_0663 => (S)-3-methyl-2-oxopentanoate + L-glutamate  (cytoplasm)
   Genes: BAT1

138. isoleucine transaminase (reversible) (arm)
   (S)-3-methyl-2-oxopentanoate + L-glutamate => pmet_r_0663_REV  (cytoplasm)
   Genes: BAT1 or BAT2

139. isoleucine transaminase (reversible) (No1)
   2.584e-07 prot_P38891 + pmet_r_0663_REV => 2-oxoglutarate + L-isoleucine  (cytoplasm)
   Genes: BAT1

140. L-erythro-4-hydroxyglutamate:2-oxoglutarate aminotransferase (No1)
   2-oxoglutarate + erythro-4-hydroxy-L-glutamic acid + 8.6266e-07 prot_P23542 => 4-hydroxy-2-oxoglutarate + L-glutamate  (cytoplasm)
   Genes: AAT2

141. glutamine synthetase (No1)
   ammonium + ATP + L-glutamate + 3.9124e-05 prot_P32288 => ADP + H+ + L-glutamine + phosphate  (cytoplasm)
   Genes: GLN1

142. anthranilate synthase (No1)
   chorismate + L-glutamine + 0.00047893 prot_P00899 + 0.00047893 prot_P00937 => anthranilate + H+ + L-glutamate + pyruvate  (cytoplasm)
   Genes: TRP2 and TRP3

143. anthranilate phosphoribosyltransferase (No1)
   anthranilate + PRPP + 9.5785e-05 prot_P07285 => diphosphate + N-(5-phospho-beta-D-ribosyl)anthranilate  (cytoplasm)
   Genes: TRP4

144. phosphoribosylanthranilate isomerase (No1)
   N-(5-phospho-beta-D-ribosyl)anthranilate + 4.0258e-06 prot_P00912 => 1-(2-carboxyphenylamino)-1-deoxy-D-ribulose 5-phosphate  (cytoplasm)
   Genes: TRP1

145. indole-3-glycerol-phosphate synthase (No1)
   1-(2-carboxyphenylamino)-1-deoxy-D-ribulose 5-phosphate + H+ + 2.5025e-05 prot_P00937 => 1-C-(indol-3-yl)glycerol 3-phosphate + carbon dioxide + H2O  (cytoplasm)
   Genes: TRP3

146. tryptophan synthase (indoleglycerol phosphate) (No1)
   1-C-(indol-3-yl)glycerol 3-phosphate + L-serine + 0.012456 prot_P00931 => glyceraldehyde 3-phosphate + H2O + L-tryptophan  (cytoplasm)
   Genes: TRP5

147. glyceraldehyde-3-phosphate dehydrogenase (arm)
   glyceraldehyde 3-phosphate + NAD + phosphate => pmet_r_0486  (cytoplasm)
   Genes: TDH3 or TDH1 or TDH2

148. glyceraldehyde-3-phosphate dehydrogenase (No1)
   pmet_r_0486 + 1.79211e-07 prot_P00359 => 1,3-bisphospho-D-glycerate + H+ + NADH  (cytoplasm)
   Genes: TDH3

149. diphosphoglyceromutase (No1)
   1,3-bisphospho-D-glycerate + 5.2411e-07 prot_P00950 => 2,3-bisphospho-D-glyceric acid + H+  (cytoplasm)
   Genes: GPM1

150. diphosphoglyceromutase (reversible) (No1)
   2,3-bisphospho-D-glyceric acid + H+ + 5.2411e-07 prot_P00950 => 1,3-bisphospho-D-glycerate  (cytoplasm)
   Genes: GPM1

151. phosphoglycerate kinase (No1)
   1,3-bisphospho-D-glycerate + ADP + 2.8842e-07 prot_P00560 => 3-phosphonato-D-glycerate(3-) + ATP  (cytoplasm)
   Genes: PGK1

152. phosphoglycerate dehydrogenase (arm)
   3-phosphonato-D-glycerate(3-) + NAD => pmet_r_0891  (cytoplasm)
   Genes: SER3 or SER33

153. phosphoglycerate dehydrogenase (No1)
   pmet_r_0891 + 8.9318e-07 prot_P40054 => 3-phospho-hydroxypyruvate + H+ + NADH  (cytoplasm)
   Genes: SER3

154. phosphoserine transaminase (No1)
   3-phospho-hydroxypyruvate + L-glutamate + 1.225e-05 prot_P33330 => 2-oxoglutarate + 3-phospho-serine  (cytoplasm)
   Genes: SER1

155. leucine transaminase (arm)
   2-oxoglutarate + L-leucine => pmet_r_0699  (cytoplasm)
   Genes: BAT1 or BAT2

156. leucine transaminase (No1)
   3.0933e-07 prot_P38891 + pmet_r_0699 => 4-methyl-2-oxopentanoate + L-glutamate  (cytoplasm)
   Genes: BAT1

157. leucine transaminase (reversible) (arm)
   4-methyl-2-oxopentanoate + L-glutamate => pmet_r_0699_REV  (cytoplasm)
   Genes: BAT1 or BAT2

158. leucine transaminase (reversible) (No1)
   2.584e-07 prot_P38891 + pmet_r_0699_REV => 2-oxoglutarate + L-leucine  (cytoplasm)
   Genes: BAT1

159. phenylalanine transaminase (No1)
   2-oxoglutarate + L-phenylalanine + 6.3857e-06 prot_P53090 => keto-phenylpyruvate + L-glutamate  (cytoplasm)
   Genes: ARO8

160. phenylalanine transaminase (reversible) (No1)
   keto-phenylpyruvate + L-glutamate + 6.3857e-06 prot_P53090 => 2-oxoglutarate + L-phenylalanine  (cytoplasm)
   Genes: ARO8

161. tryptophan transaminase (No1)
   2-oxoglutarate + L-tryptophan + 6.3857e-06 prot_P53090 => indole-3-pyruvate + L-glutamate  (cytoplasm)
   Genes: ARO8

162. histidinol-phosphate transaminase (No1)
   3-(imidazol-4-yl)-2-oxopropyl dihydrogen phosphate + L-glutamate + 0.0060386 prot_P07172 => 2-oxoglutarate + L-histidinol phosphate  (cytoplasm)
   Genes: HIS5

163. valine transaminase (arm)
   2-oxoglutarate + L-valine => pmet_r_1087  (cytoplasm)
   Genes: BAT1 or BAT2

164. valine transaminase (No1)
   2.2474e-07 prot_P38891 + pmet_r_1087 => 3-methyl-2-oxobutanoate + L-glutamate  (cytoplasm)
   Genes: BAT1

165. 2-isopropylmalate synthase (arm)
   3-methyl-2-oxobutanoate + acetyl-CoA + H2O => pmet_r_0024  (cytoplasm)
   Genes: LEU4 or LEU9

166. 2-isopropylmalate synthase (No1)
   pmet_r_0024 + 2.0143e-05 prot_P06208 => 2-isopropylmalate + coenzyme A + H+  (cytoplasm)
   Genes: LEU4

167. 2-isopropylmalate hydratase (reversible) (No1)
   2-isopropylmalate + 2.9965e-05 prot_P07264 => 2-isopropylmaleic acid + H2O  (cytoplasm)
   Genes: LEU1

168. 2-isopropylmalate hydratase (No1)
   2-isopropylmaleic acid + H2O + 2.9965e-05 prot_P07264 => 2-isopropylmalate  (cytoplasm)
   Genes: LEU1

169. 3-isopropylmalate dehydratase (reversible) (No1)
   2-isopropylmaleic acid + H2O + 2.9965e-05 prot_P07264 => (2R,3S)-3-isopropylmalate  (cytoplasm)
   Genes: LEU1

170. 3-isopropylmalate dehydratase (No1)
   (2R,3S)-3-isopropylmalate + 2.9965e-05 prot_P07264 => 2-isopropylmaleic acid + H2O  (cytoplasm)
   Genes: LEU1

171. 3-isopropylmalate dehydrogenase (No1)
   (2R,3S)-3-isopropylmalate + NAD + 3.0694e-05 prot_P04173 => (2S)-2-isopropyl-3-oxosuccinate + H+ + NADH  (cytoplasm)
   Genes: LEU2

Subsystem: Biosynthesis of amino acids